Biosynthesis of secondary metabolites in Kluyveromyces lactis (part 4 of 7)
Subsystem of ecModel_batch_improved (Yeast-Species-GEMs, ec_Kluyveromyces_lactis_GEM), a genome-scale metabolic model of Kluyveromyces lactis. It holds 963 reactions and 256 genes.

458. phosphatidyl-N-methylethanolamine methyltransferase (1-16:1, 2-18:1), ER membrane (No1) (r_2501No1)
   S-adenosyl-L-methionine [endoplasmic reticulum membrane] + phosphatidyl-N-methylethanolamine (1-16:1, 2-18:1) [endoplasmic reticulum membrane] + 3.9683e-05 prot_Q6CV75 [cytoplasm] => H+ [endoplasmic reticulum membrane] + S-adenosyl-L-homocysteine [endoplasmic reticulum membrane] + phosphatidyl-N,N-dimethylethanolamine (1-16:1, 2-18:1) [endoplasmic reticulum membrane]
   Genes: Q6CV75_KLULA

459. phosphatidyl-N,N-dimethylethanolamine methyltransferase (1-16:1, 2-18:1), ER membrane (No1) (r_2509No1)
   S-adenosyl-L-methionine [endoplasmic reticulum membrane] + phosphatidyl-N,N-dimethylethanolamine (1-16:1, 2-18:1) [endoplasmic reticulum membrane] + 3.9683e-05 prot_Q6CV75 [cytoplasm] => H+ [endoplasmic reticulum membrane] + S-adenosyl-L-homocysteine [endoplasmic reticulum membrane] + phosphatidylcholine (1-16:1, 2-18:1) [endoplasmic reticulum membrane]
   Genes: Q6CV75_KLULA

460. PE methyltransferase (1-16:1, 2-18:1), ER membrane (No2) (r_2493No2)
   3.9683e-05 prot_Q6CV75 [cytoplasm] + pmet_r_2493 [endoplasmic reticulum membrane] => H+ [endoplasmic reticulum membrane] + S-adenosyl-L-homocysteine [endoplasmic reticulum membrane] + phosphatidyl-N-methylethanolamine (1-16:1, 2-18:1) [endoplasmic reticulum membrane]
   Genes: Q6CV75_KLULA

461. cholinephosphotransferase (1-16:1, 2-18:1), ER membrane (r_2533), EC 2.7.8.1, 2.7.8.2
   diglyceride (1-16:1, 2-18:1) + CDP-choline => H+ + CMP + phosphatidylcholine (1-16:1, 2-18:1)  (endoplasmic reticulum membrane)
   Genes: Q6CIS5_KLULA

462. CDP-diacylglycerol synthase (1-16:1, 2-18:1), ER membrane (No1) (r_2437No1)
   H+ [endoplasmic reticulum membrane] + phosphatidate (1-16:1, 2-18:1) [endoplasmic reticulum membrane] + CTP [endoplasmic reticulum membrane] + 3.1141e-05 prot_Q6CIR2 [cytoplasm] => diphosphate [endoplasmic reticulum membrane] + CDP-diacylglycerol (1-16:1, 2-18:1) [endoplasmic reticulum membrane]
   Genes: Q6CIR2_KLULA

463. PS synthase (1-16:1, 2-18:1), ER membrane (No1) (r_2451No1)
   CDP-diacylglycerol (1-16:1, 2-18:1) [endoplasmic reticulum membrane] + L-serine [endoplasmic reticulum membrane] + 0.00017921 prot_Q6CKK6 [cytoplasm] => H+ [endoplasmic reticulum membrane] + CMP [endoplasmic reticulum membrane] + phosphatidyl-L-serine (1-16:1, 2-18:1) [endoplasmic reticulum membrane]
   Genes: Q6CKK6_KLULA

464. CDP-diacylglycerol synthase (1-16:1, 2-18:1), ER membrane (reversible) (No1) (r_2437_REVNo1)
   diphosphate [endoplasmic reticulum membrane] + CDP-diacylglycerol (1-16:1, 2-18:1) [endoplasmic reticulum membrane] + 3.1141e-05 prot_Q6CIR2 [cytoplasm] => H+ [endoplasmic reticulum membrane] + phosphatidate (1-16:1, 2-18:1) [endoplasmic reticulum membrane] + CTP [endoplasmic reticulum membrane]
   Genes: Q6CIR2_KLULA

465. DAG kinase (1-18:0, 2-18:1), ER membrane (r_2518), EC 2.7.1.174
   diglyceride (1-18:0, 2-18:1) + CTP => H+ + phosphatidate (1-18:0, 2-18:1) + CDP  (endoplasmic reticulum membrane)
   Genes: Q6CKR7_KLULA

466. PA phosphatase (1-18:0, 2-18:1), ER membrane (r_2349), EC 3.1.3.4
   H2O + phosphatidate (1-18:0, 2-18:1) => phosphate + diglyceride (1-18:0, 2-18:1)  (endoplasmic reticulum membrane)
   Genes: Q6CRD9_KLULA

467. ethanolaminephosphotransferase (1-18:0, 2-18:1), ER membrane (r_2526), EC 2.7.8.1, 2.7.8.2
   diglyceride (1-18:0, 2-18:1) + CDP-ethanolamine => H+ + CMP + phosphatidylethanolamine (1-18:0, 2-18:1)  (endoplasmic reticulum membrane)
   Genes: Q6CIS5_KLULA

468. PE methyltransferase (1-18:0, 2-18:1), ER membrane (arm) (arm_r_2494)
   S-adenosyl-L-methionine + phosphatidylethanolamine (1-18:0, 2-18:1) => pmet_r_2494  (endoplasmic reticulum membrane)
   Genes: CHO2 [CHO2_KLULA] or Q6CV75_KLULA

469. PE methyltransferase (1-18:0, 2-18:1), ER membrane (No1) (r_2494No1)
   9.7012e-06 prot_Q6CJI9 [cytoplasm] + pmet_r_2494 [endoplasmic reticulum membrane] => H+ [endoplasmic reticulum membrane] + S-adenosyl-L-homocysteine [endoplasmic reticulum membrane] + phosphatidyl-N-methylethanolamine (1-18:0, 2-18:1) [endoplasmic reticulum membrane]
   Genes: CHO2 [CHO2_KLULA]

470. phosphatidyl-N-methylethanolamine methyltransferase (1-18:0, 2-18:1), ER membrane (No1) (r_2502No1)
   S-adenosyl-L-methionine [endoplasmic reticulum membrane] + phosphatidyl-N-methylethanolamine (1-18:0, 2-18:1) [endoplasmic reticulum membrane] + 3.9683e-05 prot_Q6CV75 [cytoplasm] => H+ [endoplasmic reticulum membrane] + S-adenosyl-L-homocysteine [endoplasmic reticulum membrane] + phosphatidyl-N,N-dimethylethanolamine (1-18:0, 2-18:1) [endoplasmic reticulum membrane]
   Genes: Q6CV75_KLULA

471. phosphatidyl-N,N-dimethylethanolamine methyltransferase (1-18:0, 2-18:1), ER membrane (No1) (r_2510No1)
   S-adenosyl-L-methionine [endoplasmic reticulum membrane] + phosphatidyl-N,N-dimethylethanolamine (1-18:0, 2-18:1) [endoplasmic reticulum membrane] + 3.9683e-05 prot_Q6CV75 [cytoplasm] => H+ [endoplasmic reticulum membrane] + S-adenosyl-L-homocysteine [endoplasmic reticulum membrane] + phosphatidylcholine (1-18:0, 2-18:1) [endoplasmic reticulum membrane]
   Genes: Q6CV75_KLULA

472. PE methyltransferase (1-18:0, 2-18:1), ER membrane (No2) (r_2494No2)
   3.9683e-05 prot_Q6CV75 [cytoplasm] + pmet_r_2494 [endoplasmic reticulum membrane] => H+ [endoplasmic reticulum membrane] + S-adenosyl-L-homocysteine [endoplasmic reticulum membrane] + phosphatidyl-N-methylethanolamine (1-18:0, 2-18:1) [endoplasmic reticulum membrane]
   Genes: Q6CV75_KLULA

473. cholinephosphotransferase (1-18:0, 2-18:1), ER membrane (r_2534), EC 2.7.8.1, 2.7.8.2
   diglyceride (1-18:0, 2-18:1) + CDP-choline => H+ + CMP + phosphatidylcholine (1-18:0, 2-18:1)  (endoplasmic reticulum membrane)
   Genes: Q6CIS5_KLULA

474. CDP-diacylglycerol synthase (1-18:0, 2-18:1), ER membrane (No1) (r_2438No1)
   H+ [endoplasmic reticulum membrane] + phosphatidate (1-18:0, 2-18:1) [endoplasmic reticulum membrane] + CTP [endoplasmic reticulum membrane] + 3.1141e-05 prot_Q6CIR2 [cytoplasm] => diphosphate [endoplasmic reticulum membrane] + CDP-diacylglycerol (1-18:0, 2-18:1) [endoplasmic reticulum membrane]
   Genes: Q6CIR2_KLULA

475. PS synthase (1-18:0, 2-18:1), ER membrane (No1) (r_2452No1)
   CDP-diacylglycerol (1-18:0, 2-18:1) [endoplasmic reticulum membrane] + L-serine [endoplasmic reticulum membrane] + 0.00017921 prot_Q6CKK6 [cytoplasm] => H+ [endoplasmic reticulum membrane] + CMP [endoplasmic reticulum membrane] + phosphatidyl-L-serine (1-18:0, 2-18:1) [endoplasmic reticulum membrane]
   Genes: Q6CKK6_KLULA

476. CDP-diacylglycerol synthase (1-18:0, 2-18:1), ER membrane (reversible) (No1) (r_2438_REVNo1)
   diphosphate [endoplasmic reticulum membrane] + CDP-diacylglycerol (1-18:0, 2-18:1) [endoplasmic reticulum membrane] + 3.1141e-05 prot_Q6CIR2 [cytoplasm] => H+ [endoplasmic reticulum membrane] + phosphatidate (1-18:0, 2-18:1) [endoplasmic reticulum membrane] + CTP [endoplasmic reticulum membrane]
   Genes: Q6CIR2_KLULA

477. DAG kinase (1-18:1, 2-18:1), ER membrane (r_2519), EC 2.7.1.174
   diglyceride (1-18:1, 2-18:1) + CTP => H+ + phosphatidate (1-18:1, 2-18:1) + CDP  (endoplasmic reticulum membrane)
   Genes: Q6CKR7_KLULA

478. PA phosphatase (1-18:1, 2-18:1), ER membrane (r_2351), EC 3.1.3.4
   H2O + phosphatidate (1-18:1, 2-18:1) => phosphate + diglyceride (1-18:1, 2-18:1)  (endoplasmic reticulum membrane)
   Genes: Q6CRD9_KLULA

479. ethanolaminephosphotransferase (1-18:1, 2-18:1), ER membrane (r_2527), EC 2.7.8.1, 2.7.8.2
   diglyceride (1-18:1, 2-18:1) + CDP-ethanolamine => H+ + CMP + phosphatidylethanolamine (1-18:1, 2-18:1)  (endoplasmic reticulum membrane)
   Genes: Q6CIS5_KLULA

480. PE methyltransferase (1-18:1, 2-18:1), ER membrane (arm) (arm_r_2495)
   S-adenosyl-L-methionine + phosphatidylethanolamine (1-18:1, 2-18:1) => pmet_r_2495  (endoplasmic reticulum membrane)
   Genes: CHO2 [CHO2_KLULA] or Q6CV75_KLULA

481. PE methyltransferase (1-18:1, 2-18:1), ER membrane (No1) (r_2495No1)
   9.7012e-06 prot_Q6CJI9 [cytoplasm] + pmet_r_2495 [endoplasmic reticulum membrane] => H+ [endoplasmic reticulum membrane] + S-adenosyl-L-homocysteine [endoplasmic reticulum membrane] + phosphatidyl-N-methylethanolamine (1-18:1, 2-18:1) [endoplasmic reticulum membrane]
   Genes: CHO2 [CHO2_KLULA]

482. phosphatidyl-N-methylethanolamine methyltransferase (1-18:1, 2-18:1), ER membrane (No1) (r_2503No1)
   S-adenosyl-L-methionine [endoplasmic reticulum membrane] + phosphatidyl-N-methylethanolamine (1-18:1, 2-18:1) [endoplasmic reticulum membrane] + 3.9683e-05 prot_Q6CV75 [cytoplasm] => H+ [endoplasmic reticulum membrane] + S-adenosyl-L-homocysteine [endoplasmic reticulum membrane] + phosphatidyl-N,N-dimethylethanolamine (1-18:1, 2-18:1) [endoplasmic reticulum membrane]
   Genes: Q6CV75_KLULA

483. phosphatidyl-N,N-dimethylethanolamine methyltransferase (1-18:1, 2-18:1), ER membrane (No1) (r_2511No1)
   S-adenosyl-L-methionine [endoplasmic reticulum membrane] + phosphatidyl-N,N-dimethylethanolamine (1-18:1, 2-18:1) [endoplasmic reticulum membrane] + 3.9683e-05 prot_Q6CV75 [cytoplasm] => H+ [endoplasmic reticulum membrane] + S-adenosyl-L-homocysteine [endoplasmic reticulum membrane] + phosphatidylcholine (1-18:1, 2-18:1) [endoplasmic reticulum membrane]
   Genes: Q6CV75_KLULA

484. PE methyltransferase (1-18:1, 2-18:1), ER membrane (No2) (r_2495No2)
   3.9683e-05 prot_Q6CV75 [cytoplasm] + pmet_r_2495 [endoplasmic reticulum membrane] => H+ [endoplasmic reticulum membrane] + S-adenosyl-L-homocysteine [endoplasmic reticulum membrane] + phosphatidyl-N-methylethanolamine (1-18:1, 2-18:1) [endoplasmic reticulum membrane]
   Genes: Q6CV75_KLULA

485. cholinephosphotransferase (1-18:1, 2-18:1), ER membrane (r_2535), EC 2.7.8.1, 2.7.8.2
   diglyceride (1-18:1, 2-18:1) + CDP-choline => H+ + CMP + phosphatidylcholine (1-18:1, 2-18:1)  (endoplasmic reticulum membrane)
   Genes: Q6CIS5_KLULA

486. CDP-diacylglycerol synthase (1-18:1, 2-18:1), ER membrane (No1) (r_2439No1)
   H+ [endoplasmic reticulum membrane] + phosphatidate (1-18:1, 2-18:1) [endoplasmic reticulum membrane] + CTP [endoplasmic reticulum membrane] + 3.1141e-05 prot_Q6CIR2 [cytoplasm] => diphosphate [endoplasmic reticulum membrane] + CDP-diacylglycerol (1-18:1, 2-18:1) [endoplasmic reticulum membrane]
   Genes: Q6CIR2_KLULA

487. PS synthase (1-18:1, 2-18:1), ER membrane (No1) (r_2453No1)
   CDP-diacylglycerol (1-18:1, 2-18:1) [endoplasmic reticulum membrane] + L-serine [endoplasmic reticulum membrane] + 0.00017921 prot_Q6CKK6 [cytoplasm] => H+ [endoplasmic reticulum membrane] + CMP [endoplasmic reticulum membrane] + phosphatidyl-L-serine (1-18:1, 2-18:1) [endoplasmic reticulum membrane]
   Genes: Q6CKK6_KLULA

488. CDP-diacylglycerol synthase (1-18:1, 2-18:1), ER membrane (reversible) (No1) (r_2439_REVNo1)
   diphosphate [endoplasmic reticulum membrane] + CDP-diacylglycerol (1-18:1, 2-18:1) [endoplasmic reticulum membrane] + 3.1141e-05 prot_Q6CIR2 [cytoplasm] => H+ [endoplasmic reticulum membrane] + phosphatidate (1-18:1, 2-18:1) [endoplasmic reticulum membrane] + CTP [endoplasmic reticulum membrane]
   Genes: Q6CIR2_KLULA

489. ethanolaminephosphotransferase (1-16:1, 2-16:1), ER membrane (r_2521), EC 2.7.8.1, 2.7.8.2
   diglyceride (1-16:1, 2-16:1) + CDP-ethanolamine => H+ + CMP + phosphatidylethanolamine (1-16:1, 2-16:1)  (endoplasmic reticulum membrane)
   Genes: Q6CIS5_KLULA

490. PE methyltransferase (1-16:1, 2-16:1), ER membrane (arm) (arm_r_2489)
   S-adenosyl-L-methionine + phosphatidylethanolamine (1-16:1, 2-16:1) => pmet_r_2489  (endoplasmic reticulum membrane)
   Genes: CHO2 [CHO2_KLULA] or Q6CV75_KLULA

491. PE methyltransferase (1-16:1, 2-16:1), ER membrane (No1) (r_2489No1)
   9.7012e-06 prot_Q6CJI9 [cytoplasm] + pmet_r_2489 [endoplasmic reticulum membrane] => H+ [endoplasmic reticulum membrane] + S-adenosyl-L-homocysteine [endoplasmic reticulum membrane] + phosphatidyl-N-methylethanolamine (1-16:1, 2-16:1) [endoplasmic reticulum membrane]
   Genes: CHO2 [CHO2_KLULA]

492. phosphatidyl-N-methylethanolamine methyltransferase (1-16:1, 2-16:1), ER membrane (No1) (r_2497No1)
   S-adenosyl-L-methionine [endoplasmic reticulum membrane] + phosphatidyl-N-methylethanolamine (1-16:1, 2-16:1) [endoplasmic reticulum membrane] + 3.9683e-05 prot_Q6CV75 [cytoplasm] => H+ [endoplasmic reticulum membrane] + S-adenosyl-L-homocysteine [endoplasmic reticulum membrane] + phosphatidyl-N,N-dimethylethanolamine (1-16:1, 2-16:1) [endoplasmic reticulum membrane]
   Genes: Q6CV75_KLULA

493. phosphatidyl-N,N-dimethylethanolamine methyltransferase (1-16:1, 2-16:1), ER membrane (No1) (r_2505No1)
   S-adenosyl-L-methionine [endoplasmic reticulum membrane] + phosphatidyl-N,N-dimethylethanolamine (1-16:1, 2-16:1) [endoplasmic reticulum membrane] + 3.9683e-05 prot_Q6CV75 [cytoplasm] => H+ [endoplasmic reticulum membrane] + S-adenosyl-L-homocysteine [endoplasmic reticulum membrane] + phosphatidylcholine (1-16:1, 2-16:1) [endoplasmic reticulum membrane]
   Genes: Q6CV75_KLULA

494. PE methyltransferase (1-16:1, 2-16:1), ER membrane (No2) (r_2489No2)
   3.9683e-05 prot_Q6CV75 [cytoplasm] + pmet_r_2489 [endoplasmic reticulum membrane] => H+ [endoplasmic reticulum membrane] + S-adenosyl-L-homocysteine [endoplasmic reticulum membrane] + phosphatidyl-N-methylethanolamine (1-16:1, 2-16:1) [endoplasmic reticulum membrane]
   Genes: Q6CV75_KLULA

495. cholinephosphotransferase (1-16:1, 2-16:1), ER membrane (r_2529), EC 2.7.8.1, 2.7.8.2
   diglyceride (1-16:1, 2-16:1) + CDP-choline => H+ + CMP + phosphatidylcholine (1-16:1, 2-16:1)  (endoplasmic reticulum membrane)
   Genes: Q6CIS5_KLULA

496. 1-acyl-sn-glycerol-3-phosphate acyltransferase (1-16:1, 2-18:1), ER membrane (arm) (arm_r_2335)
   oleoyl-CoA + 1-acyl-sn-glycerol 3-phosphate (16:1) => pmet_r_2335  (endoplasmic reticulum membrane)
   Genes: Q6CPY5_KLULA or Q6CJA4_KLULA

497. 1-acyl-sn-glycerol-3-phosphate acyltransferase (1-16:1, 2-18:1), ER membrane (No1) (r_2335No1)
   0.0037037 prot_Q6CPY5 [cytoplasm] + pmet_r_2335 [endoplasmic reticulum membrane] => coenzyme A [endoplasmic reticulum membrane] + phosphatidate (1-16:1, 2-18:1) [endoplasmic reticulum membrane]
   Genes: Q6CPY5_KLULA

498. 1-acyl-sn-glycerol-3-phosphate acyltransferase (1-16:1, 2-18:1), ER membrane (No2) (r_2335No2)
   0.0037037 prot_Q6CJA4 [cytoplasm] + pmet_r_2335 [endoplasmic reticulum membrane] => coenzyme A [endoplasmic reticulum membrane] + phosphatidate (1-16:1, 2-18:1) [endoplasmic reticulum membrane]
   Genes: Q6CJA4_KLULA

499. glycerol-3-phosphate acyltransferase (18:1), ER membrane (r_2311), EC 2.3.1.15, 2.3.1.42
   oleoyl-CoA + glycerol 3-phosphate => coenzyme A + 1-acyl-sn-glycerol 3-phosphate (18:1)  (endoplasmic reticulum membrane)
   Genes: Q6CJT4_KLULA or Q6CVP1_KLULA

500. 1-acyl-sn-glycerol-3-phosphate acyltransferase (1-18:1, 2-16:1), ER membrane (r_2338), EC 2.3.1.23, 2.3.1.51
   palmitoleoyl-CoA(4-) + 1-acyl-sn-glycerol 3-phosphate (18:1) => coenzyme A + phosphatidate (1-18:1, 2-16:1)  (endoplasmic reticulum membrane)
   Genes: Q6CJA4_KLULA

501. 1-acyl-sn-glycerol-3-phosphate acyltransferase (1-18:1, 2-18:1), ER membrane (arm) (arm_r_2339)
   oleoyl-CoA + 1-acyl-sn-glycerol 3-phosphate (18:1) => pmet_r_2339  (endoplasmic reticulum membrane)
   Genes: Q6CPY5_KLULA or Q6CJA4_KLULA

502. 1-acyl-sn-glycerol-3-phosphate acyltransferase (1-18:1, 2-18:1), ER membrane (No1) (r_2339No1)
   0.0037037 prot_Q6CPY5 [cytoplasm] + pmet_r_2339 [endoplasmic reticulum membrane] => coenzyme A [endoplasmic reticulum membrane] + phosphatidate (1-18:1, 2-18:1) [endoplasmic reticulum membrane]
   Genes: Q6CPY5_KLULA

503. 1-acyl-sn-glycerol-3-phosphate acyltransferase (1-18:1, 2-18:1), ER membrane (No2) (r_2339No2)
   0.0037037 prot_Q6CJA4 [cytoplasm] + pmet_r_2339 [endoplasmic reticulum membrane] => coenzyme A [endoplasmic reticulum membrane] + phosphatidate (1-18:1, 2-18:1) [endoplasmic reticulum membrane]
   Genes: Q6CJA4_KLULA

504. dihydroxyacetone phosphate acyltransferase (16:1), ER membrane (r_2313), EC 2.3.1.15, 2.3.1.42
   palmitoleoyl-CoA(4-) + dihydroxyacetone phosphate => coenzyme A + acylglycerone phosphate (16:1)  (endoplasmic reticulum membrane)
   Genes: Q6CJT4_KLULA or Q6CVP1_KLULA

505. dihydroxyacetone phosphate acyltransferase (18:1), ER membrane (r_2315), EC 2.3.1.15, 2.3.1.42
   oleoyl-CoA + dihydroxyacetone phosphate => coenzyme A + acylglycerone phosphate (18:1)  (endoplasmic reticulum membrane)
   Genes: Q6CJT4_KLULA or Q6CVP1_KLULA

506. glycerol-3-phosphate acyltransferase (16:0), lipid particle (r_2316), EC 2.3.1.15, 2.3.1.42
   glycerol 3-phosphate + palmitoyl-CoA => coenzyme A + 1-acyl-sn-glycerol 3-phosphate (16:0)  (lipid particle)
   Genes: Q6CJT4_KLULA or Q6CVP1_KLULA

507. 1-acyl-sn-glycerol-3-phosphate acyltransferase (1-16:0, 2-18:1), lipid particle (arm) (arm_r_2340)
   oleoyl-CoA + 1-acyl-sn-glycerol 3-phosphate (16:0) => pmet_r_2340  (lipid particle)
   Genes: Q6CPY5_KLULA or Q6CXK3_KLULA

508. 1-acyl-sn-glycerol-3-phosphate acyltransferase (1-16:0, 2-18:1), lipid particle (No1) (r_2340No1)
   0.0037037 prot_Q6CPY5 [cytoplasm] + pmet_r_2340 [lipid particle] => coenzyme A [lipid particle] + phosphatidate (1-16:0, 2-18:1) [lipid particle]
   Genes: Q6CPY5_KLULA

509. 1-acyl-sn-glycerol-3-phosphate acyltransferase (1-16:0, 2-18:1), lipid particle (No2) (r_2340No2)
   pmet_r_2340 [lipid particle] + 0.00015579 prot_Q6CXK3 [cytoplasm] => coenzyme A [lipid particle] + phosphatidate (1-16:0, 2-18:1) [lipid particle]
   Genes: Q6CXK3_KLULA

510. glycerol-3-phosphate acyltransferase (16:1), lipid particle (r_2317), EC 2.3.1.15, 2.3.1.42
   glycerol 3-phosphate + palmitoleoyl-CoA(4-) => coenzyme A + 1-acyl-sn-glycerol 3-phosphate (16:1)  (lipid particle)
   Genes: Q6CJT4_KLULA or Q6CVP1_KLULA

511. 1-acyl-sn-glycerol-3-phosphate acyltransferase (1-16:1, 2-18:1), lipid particle (arm) (arm_r_2341)
   oleoyl-CoA + 1-acyl-sn-glycerol 3-phosphate (16:1) => pmet_r_2341  (lipid particle)
   Genes: Q6CPY5_KLULA or Q6CXK3_KLULA

512. 1-acyl-sn-glycerol-3-phosphate acyltransferase (1-16:1, 2-18:1), lipid particle (No1) (r_2341No1)
   0.0037037 prot_Q6CPY5 [cytoplasm] + pmet_r_2341 [lipid particle] => coenzyme A [lipid particle] + phosphatidate (1-16:1, 2-18:1) [lipid particle]
   Genes: Q6CPY5_KLULA

513. 1-acyl-sn-glycerol-3-phosphate acyltransferase (1-16:1, 2-18:1), lipid particle (No2) (r_2341No2)
   0.00015579 prot_Q6CXK3 [cytoplasm] + pmet_r_2341 [lipid particle] => coenzyme A [lipid particle] + phosphatidate (1-16:1, 2-18:1) [lipid particle]
   Genes: Q6CXK3_KLULA

514. glycerol-3-phosphate acyltransferase (18:0), lipid particle (r_2318), EC 2.3.1.15, 2.3.1.42
   glycerol 3-phosphate + stearoyl-CoA => coenzyme A + 1-acyl-sn-glycerol 3-phosphate (18:0)  (lipid particle)
   Genes: Q6CJT4_KLULA or Q6CVP1_KLULA

515. 1-acyl-sn-glycerol-3-phosphate acyltransferase (1-18:0, 2-18:1), lipid particle (arm) (arm_r_2342)
   oleoyl-CoA + 1-acyl-sn-glycerol 3-phosphate (18:0) => pmet_r_2342  (lipid particle)
   Genes: Q6CPY5_KLULA or Q6CXK3_KLULA

516. 1-acyl-sn-glycerol-3-phosphate acyltransferase (1-18:0, 2-18:1), lipid particle (No1) (r_2342No1)
   0.0037037 prot_Q6CPY5 [cytoplasm] + pmet_r_2342 [lipid particle] => coenzyme A [lipid particle] + phosphatidate (1-18:0, 2-18:1) [lipid particle]
   Genes: Q6CPY5_KLULA

517. 1-acyl-sn-glycerol-3-phosphate acyltransferase (1-18:0, 2-18:1), lipid particle (No2) (r_2342No2)
   0.00015579 prot_Q6CXK3 [cytoplasm] + pmet_r_2342 [lipid particle] => coenzyme A [lipid particle] + phosphatidate (1-18:0, 2-18:1) [lipid particle]
   Genes: Q6CXK3_KLULA

518. glycerol-3-phosphate acyltransferase (18:1), lipid particle (r_2319), EC 2.3.1.15, 2.3.1.42
   glycerol 3-phosphate + oleoyl-CoA => coenzyme A + 1-acyl-sn-glycerol 3-phosphate (18:1)  (lipid particle)
   Genes: Q6CJT4_KLULA or Q6CVP1_KLULA

519. 1-acyl-sn-glycerol-3-phosphate acyltransferase (1-18:1, 2-18:1), lipid particle (arm) (arm_r_2343)
   oleoyl-CoA + 1-acyl-sn-glycerol 3-phosphate (18:1) => pmet_r_2343  (lipid particle)
   Genes: Q6CPY5_KLULA or Q6CXK3_KLULA

520. 1-acyl-sn-glycerol-3-phosphate acyltransferase (1-18:1, 2-18:1), lipid particle (No1) (r_2343No1)
   0.0037037 prot_Q6CPY5 [cytoplasm] + pmet_r_2343 [lipid particle] => coenzyme A [lipid particle] + phosphatidate (1-18:1, 2-18:1) [lipid particle]
   Genes: Q6CPY5_KLULA

521. 1-acyl-sn-glycerol-3-phosphate acyltransferase (1-18:1, 2-18:1), lipid particle (No2) (r_2343No2)
   0.00015579 prot_Q6CXK3 [cytoplasm] + pmet_r_2343 [lipid particle] => coenzyme A [lipid particle] + phosphatidate (1-18:1, 2-18:1) [lipid particle]
   Genes: Q6CXK3_KLULA

522. dihydroxyacetone phosphate acyltransferase (16:0), lipid particle (r_2320), EC 2.3.1.15, 2.3.1.42
   dihydroxyacetone phosphate + palmitoyl-CoA => coenzyme A + acylglycerone phosphate (16:0)  (lipid particle)
   Genes: Q6CJT4_KLULA or Q6CVP1_KLULA

523. dihydroxyacetone phosphate acyltransferase (16:1), lipid particle (r_2321), EC 2.3.1.15, 2.3.1.42
   dihydroxyacetone phosphate + palmitoleoyl-CoA(4-) => coenzyme A + acylglycerone phosphate (16:1)  (lipid particle)
   Genes: Q6CJT4_KLULA or Q6CVP1_KLULA

524. dihydroxyacetone phosphate acyltransferase (18:0), lipid particle (r_2322), EC 2.3.1.15, 2.3.1.42
   dihydroxyacetone phosphate + stearoyl-CoA => coenzyme A + acylglycerone phosphate (18:0)  (lipid particle)
   Genes: Q6CJT4_KLULA or Q6CVP1_KLULA

525. dihydroxyacetone phosphate acyltransferase (18:1), lipid particle (r_2323), EC 2.3.1.15, 2.3.1.42
   dihydroxyacetone phosphate + oleoyl-CoA => coenzyme A + acylglycerone phosphate (18:1)  (lipid particle)
   Genes: Q6CJT4_KLULA or Q6CVP1_KLULA

526. DGPP phosphatase (1-16:0, 2-16:1), vacuolar membrane (r_3224), EC 3.1.3.4, 3.1.3.81
   H2O + 1,2-diacylglycerol 3-diphosphate (1-16:0, 2-16:1) => phosphatidate (1-16:0, 2-16:1) + phosphate + H+  (vacuolar membrane)
   Genes: Q6CTQ6_KLULA

527. PA phosphatase (1-16:0, 2-16:1), vacuolar membrane (r_2352), EC 3.1.3.4, 3.1.3.81
   phosphatidate (1-16:0, 2-16:1) + H2O => phosphate + diglyceride (1-16:0, 2-16:1)  (vacuolar membrane)
   Genes: Q6CTQ6_KLULA

528. DGPP phosphatase (1-16:1, 2-16:1), vacuolar membrane (r_3225), EC 3.1.3.4, 3.1.3.81
   H2O + 1,2-diacylglycerol 3-diphosphate (1-16:1, 2-16:1) => phosphate + phosphatidate (1-16:1, 2-16:1) + H+  (vacuolar membrane)
   Genes: Q6CTQ6_KLULA

529. PA phosphatase (1-16:1, 2-16:1), vacuolar membrane (r_2354), EC 3.1.3.4, 3.1.3.81
   H2O + phosphatidate (1-16:1, 2-16:1) => phosphate + diglyceride (1-16:1, 2-16:1)  (vacuolar membrane)
   Genes: Q6CTQ6_KLULA

530. DGPP phosphatase (1-18:0, 2-16:1), vacuolar membrane (r_3226), EC 3.1.3.4, 3.1.3.81
   H2O + 1,2-diacylglycerol 3-diphosphate (1-18:0, 2-16:1) => phosphate + phosphatidate (1-18:0, 2-16:1) + H+  (vacuolar membrane)
   Genes: Q6CTQ6_KLULA

531. PA phosphatase (1-18:0, 2-16:1), vacuolar membrane (r_2356), EC 3.1.3.4, 3.1.3.81
   H2O + phosphatidate (1-18:0, 2-16:1) => phosphate + diglyceride (1-18:0, 2-16:1)  (vacuolar membrane)
   Genes: Q6CTQ6_KLULA

532. DGPP phosphatase (1-18:1, 2-16:1), vacuolar membrane (r_3227), EC 3.1.3.4, 3.1.3.81
   H2O + 1,2-diacylglycerol 3-diphosphate (1-18:1, 2-16:1) => phosphate + phosphatidate (1-18:1, 2-16:1) + H+  (vacuolar membrane)
   Genes: Q6CTQ6_KLULA

533. PA phosphatase (1-18:1, 2-16:1), vacuolar membrane (r_2358), EC 3.1.3.4, 3.1.3.81
   H2O + phosphatidate (1-18:1, 2-16:1) => phosphate + diglyceride (1-18:1, 2-16:1)  (vacuolar membrane)
   Genes: Q6CTQ6_KLULA

534. DGPP phosphatase (1-16:0, 2-18:1), vacuolar membrane (r_3228), EC 3.1.3.4, 3.1.3.81
   H2O + 1,2-diacylglycerol 3-diphosphate (1-16:0, 2-18:1) => phosphate + phosphatidate (1-16:0, 2-18:1) + H+  (vacuolar membrane)
   Genes: Q6CTQ6_KLULA

535. PA phosphatase (1-16:0, 2-18:1), vacuolar membrane (r_2353), EC 3.1.3.4, 3.1.3.81
   H2O + phosphatidate (1-16:0, 2-18:1) => phosphate + diglyceride (1-16:0, 2-18:1)  (vacuolar membrane)
   Genes: Q6CTQ6_KLULA

536. DGPP phosphatase (1-16:1, 2-18:1), vacuolar membrane (r_3229), EC 3.1.3.4, 3.1.3.81
   H2O + 1,2-diacylglycerol 3-diphosphate (1-16:1, 2-18:1) => phosphate + phosphatidate (1-16:1, 2-18:1) + H+  (vacuolar membrane)
   Genes: Q6CTQ6_KLULA

537. PA phosphatase (1-16:1, 2-18:1), vacuolar membrane (r_2355), EC 3.1.3.4, 3.1.3.81
   H2O + phosphatidate (1-16:1, 2-18:1) => phosphate + diglyceride (1-16:1, 2-18:1)  (vacuolar membrane)
   Genes: Q6CTQ6_KLULA

538. DGPP phosphatase (1-18:0, 2-18:1), vacuolar membrane (r_3230), EC 3.1.3.4, 3.1.3.81
   H2O + 1,2-diacylglycerol 3-diphosphate (1-18:0, 2-18:1) => phosphate + phosphatidate (1-18:0, 2-18:1) + H+  (vacuolar membrane)
   Genes: Q6CTQ6_KLULA

539. PA phosphatase (1-18:0, 2-18:1), vacuolar membrane (r_2357), EC 3.1.3.4, 3.1.3.81
   H2O + phosphatidate (1-18:0, 2-18:1) => phosphate + diglyceride (1-18:0, 2-18:1)  (vacuolar membrane)
   Genes: Q6CTQ6_KLULA

540. DGPP phosphatase (1-18:1, 2-18:1), vacuolar membrane (r_3231), EC 3.1.3.4, 3.1.3.81
   H2O + 1,2-diacylglycerol 3-diphosphate (1-18:1, 2-18:1) => phosphate + phosphatidate (1-18:1, 2-18:1) + H+  (vacuolar membrane)
   Genes: Q6CTQ6_KLULA

541. PA phosphatase (1-18:1, 2-18:1), vacuolar membrane (r_2359), EC 3.1.3.4, 3.1.3.81
   H2O + phosphatidate (1-18:1, 2-18:1) => phosphate + diglyceride (1-18:1, 2-18:1)  (vacuolar membrane)
   Genes: Q6CTQ6_KLULA

542. lysoPA phosphatase (16:0), vacuolar membrane (r_3244), EC 3.1.3.4, 3.1.3.81
   H2O + 1-acyl-sn-glycerol 3-phosphate (16:0) => phosphate + 1-monoglyceride (16:0)  (vacuolar membrane)
   Genes: Q6CTQ6_KLULA

543. lysoPA phosphatase (16:1), vacuolar membrane (r_3245), EC 3.1.3.4, 3.1.3.81
   H2O + 1-acyl-sn-glycerol 3-phosphate (16:1) => phosphate + 1-monoglyceride (16:1)  (vacuolar membrane)
   Genes: Q6CTQ6_KLULA

544. lysoPA phosphatase (18:0), vacuolar membrane (r_3246), EC 3.1.3.4, 3.1.3.81
   H2O + 1-acyl-sn-glycerol 3-phosphate (18:0) => phosphate + 1-monoglyceride (18:0)  (vacuolar membrane)
   Genes: Q6CTQ6_KLULA

545. lysoPA phosphatase (18:1), vacuolar membrane (r_3247), EC 3.1.3.4, 3.1.3.81
   H2O + 1-acyl-sn-glycerol 3-phosphate (18:1) => phosphate + 1-monoglyceride (18:1)  (vacuolar membrane)
   Genes: Q6CTQ6_KLULA

546. 2-deoxy-D-arabino-heptulosonate 7-phosphate synthetase (No1) (r_0020No1)
   D-erythrose 4-phosphate [mitochondrion] + H2O [mitochondrion] + phosphoenolpyruvate [mitochondrion] + 2.3742e-05 prot_Q6CJG9 [cytoplasm] => 7-phospho-2-dehydro-3-deoxy-D-arabino-heptonic acid [mitochondrion] + phosphate [mitochondrion]
   Genes: Q6CJG9_KLULA

547. 2-hexaprenyl-6-methoxyphenol monooxygenase (No1) (r_0022No1)
   2-hexaprenyl-6-methoxyphenol [mitochondrion] + oxygen [mitochondrion] + 5.6689e-06 prot_Q6CPT2 [cytoplasm] + 5.6689e-06 prot_Q6CQ92 [cytoplasm] + 5.6689e-06 prot_Q6CR28 [cytoplasm] + 5.6689e-06 prot_Q6CSE3 [cytoplasm] + 5.6689e-06 prot_Q6CUN1 [cytoplasm] + 5.6689e-06 prot_Q6CUR9 [cytoplasm] + 5.6689e-06 prot_Q6CWY5 [cytoplasm] => 2-hexaprenyl-6-methoxy-1,4-benzoquinone [mitochondrion] + H2O [mitochondrion]
   Genes: COQ4 [COQ4_KLULA] and Q6CWY5_KLULA and COQ6 [Q6CUR9_KLULA] and Q6CR28_KLULA and COQ5 [Q6CSE3_KLULA] and COQ3 [Q6CUN1_KLULA] and Q6CPT2_KLULA

548. 2-hexaprenyl-6-methoxy-1,4-benzoquinone methyltransferase (No1) (r_0021No1)
   2-hexaprenyl-6-methoxy-1,4-benzoquinone [mitochondrion] + S-adenosyl-L-methionine [mitochondrion] + 3.9683e-05 prot_Q6CPT2 [cytoplasm] + 3.9683e-05 prot_Q6CQ92 [cytoplasm] + 3.9683e-05 prot_Q6CR28 [cytoplasm] + 3.9683e-05 prot_Q6CSE3 [cytoplasm] + 3.9683e-05 prot_Q6CUN1 [cytoplasm] + 3.9683e-05 prot_Q6CUR9 [cytoplasm] + 3.9683e-05 prot_Q6CWY5 [cytoplasm] => 2-hexaprenyl-6-methoxy-3-methyl-1,4-benzoquinone [mitochondrion] + H+ [mitochondrion] + S-adenosyl-L-homocysteine [mitochondrion]
   Genes: COQ4 [COQ4_KLULA] and Q6CWY5_KLULA and COQ6 [Q6CUR9_KLULA] and Q6CR28_KLULA and COQ5 [Q6CSE3_KLULA] and COQ3 [Q6CUN1_KLULA] and Q6CPT2_KLULA

549. quinone oxidoreductase (No1) (r_0963No1)
   2-hexaprenyl-6-methoxy-3-methyl-1,4-benzoquinone [mitochondrion] + H+ [mitochondrion] + NADH [mitochondrion] + oxygen [mitochondrion] + 0.00020425 prot_Q6CPT2 [cytoplasm] + 0.00020425 prot_Q6CQ92 [cytoplasm] + 0.00020425 prot_Q6CR28 [cytoplasm] + 0.00020425 prot_Q6CSE3 [cytoplasm] + 0.00020425 prot_Q6CUN1 [cytoplasm] + 0.00020425 prot_Q6CUR9 [cytoplasm] + 0.00020425 prot_Q6CWY5 [cytoplasm] => 2-hexaprenyl-5-hydroxy-6-methoxy-3-methyl-1,4-benzoquinone [mitochondrion] + H2O [mitochondrion] + NAD [mitochondrion]
   Genes: COQ4 [COQ4_KLULA] and Q6CWY5_KLULA and COQ6 [Q6CUR9_KLULA] and Q6CR28_KLULA and COQ5 [Q6CSE3_KLULA] and COQ3 [Q6CUN1_KLULA] and Q6CPT2_KLULA

550. hexaprenyldihydroxybenzoate methyltransferase (No1) (r_0532No1)
   2-hexaprenyl-5-hydroxy-6-methoxy-3-methyl-1,4-benzoquinone [mitochondrion] + H+ [mitochondrion] + S-adenosyl-L-methionine [mitochondrion] + 3.9683e-05 prot_Q6CPT2 [cytoplasm] + 3.9683e-05 prot_Q6CQ92 [cytoplasm] + 3.9683e-05 prot_Q6CR28 [cytoplasm] + 3.9683e-05 prot_Q6CSE3 [cytoplasm] + 3.9683e-05 prot_Q6CUN1 [cytoplasm] + 3.9683e-05 prot_Q6CUR9 [cytoplasm] + 3.9683e-05 prot_Q6CWY5 [cytoplasm] => S-adenosyl-L-homocysteine [mitochondrion] + ubiquinol-6 [mitochondrion]
   Genes: COQ4 [COQ4_KLULA] and Q6CWY5_KLULA and COQ6 [Q6CUR9_KLULA] and Q6CR28_KLULA and COQ5 [Q6CSE3_KLULA] and COQ3 [Q6CUN1_KLULA] and Q6CPT2_KLULA

551. 2-oxo-4-methyl-3-carboxypentanoate decarboxylation (No1) (r_0030No1)
   (2S)-2-isopropyl-3-oxosuccinate [mitochondrion] + H+ [mitochondrion] + 2.2474e-07 prot_Q6CX88 [cytoplasm] => 4-methyl-2-oxopentanoate [mitochondrion] + carbon dioxide [mitochondrion]
   Genes: Q6CX88_KLULA

552. acetyl-CoA synthetase nuclear (arm) (arm_r_0114)
   acetate + ATP + coenzyme A => pmet_r_0114  (nucleus)
   Genes: ACS2 [ACS2_KLULA] or ACS1 [ACS1_KLULA]

553. acetyl-CoA synthetase nuclear (No1) (r_0114No1)
   4.1708e-06 prot_Q9Y7B5 [cytoplasm] + pmet_r_0114 [nucleus] => acetyl-CoA [nucleus] + AMP [nucleus] + diphosphate [nucleus]
   Genes: ACS2 [ACS2_KLULA]

554. acetyl-CoA synthetase nuclear (No2) (r_0114No2)
   4.1708e-06 prot_O60011 [cytoplasm] + pmet_r_0114 [nucleus] => acetyl-CoA [nucleus] + AMP [nucleus] + diphosphate [nucleus]
   Genes: ACS1 [ACS1_KLULA]

555. acyl-CoA oxidase (hexacosanoyl-CoA) (No1) (r_0122No1)
   hexacosanoyl-CoA [peroxisome] + oxygen [peroxisome] + 3.2337e-05 prot_Q6CKK7 [cytoplasm] => hydrogen peroxide [peroxisome] + trans-hexacos-2-enoyl-CoA [peroxisome]
   Genes: ACOX_KLULA

556. adenylate kinase (arm) (arm_r_0148)
   AMP + ATP => pmet_r_0148  (cytoplasm)
   Genes: Q6CR25_KLULA or KAD2_KLULA

557. adenylate kinase (No1) (r_0148No1)
   pmet_r_0148 + 5.5556e-06 prot_Q6CR25 => 2 ADP  (cytoplasm)
   Genes: Q6CR25_KLULA

558. adenylate kinase (No2) (r_0148No2)
   pmet_r_0148 + 5.5556e-06 prot_Q6CK57 => 2 ADP  (cytoplasm)
   Genes: KAD2_KLULA

559. mitochondrial alcohol dehydrogenase (arm) (arm_r_0165)
   acetaldehyde + H+ + NADH => pmet_r_0165  (mitochondrion)
   Genes: ADH2_KLULA or Q6CSM4_KLULA or ADH3 [ADH3_KLULA] or ADH3 [ADH3_KLULA] or ADH4 [ADH4_KLULA]

560. mitochondrial alcohol dehydrogenase (No1) (r_0165No1)
   9.8155e-07 prot_P49383 [cytoplasm] + pmet_r_0165 [mitochondrion] => ethanol [mitochondrion] + NAD [mitochondrion]
   Genes: ADH2_KLULA

561. mitochondrial alcohol dehydrogenase (No2) (r_0165No2)
   pmet_r_0165 [mitochondrion] + 9.8155e-07 prot_Q6CSM4 [cytoplasm] => ethanol [mitochondrion] + NAD [mitochondrion]
   Genes: Q6CSM4_KLULA

562. mitochondrial alcohol dehydrogenase (No3) (r_0165No3)
   9.8155e-07 prot_P49384 [cytoplasm] + pmet_r_0165 [mitochondrion] => ethanol [mitochondrion] + NAD [mitochondrion]
   Genes: ADH3 [ADH3_KLULA]

563. mitochondrial alcohol dehydrogenase (No4) (r_0165No4)
   9.8155e-07 prot_P49385 [cytoplasm] + pmet_r_0165 [mitochondrion] => ethanol [mitochondrion] + NAD [mitochondrion]
   Genes: ADH3 [ADH3_KLULA]

564. aldehyde dehydrogenase (2-methylbutanol, NAD) (arm) (arm_r_0167)
   2-methylbutanal + H+ + NADH => pmet_r_0167  (mitochondrion)
   Genes: ADH2_KLULA or Q6CSM4_KLULA or ADH3 [ADH3_KLULA] or ADH3 [ADH3_KLULA] or ADH4 [ADH4_KLULA]

565. aldehyde dehydrogenase (2-methylbutanol, NAD) (No1) (r_0167No1)
   1.6876e-07 prot_P49383 [cytoplasm] + pmet_r_0167 [mitochondrion] => 2-methylbutanol [mitochondrion] + NAD [mitochondrion]
   Genes: ADH2_KLULA

566. aldehyde dehydrogenase (2-methylbutanol, NAD) (No2) (r_0167No2)
   1.6876e-07 prot_Q6CSM4 [cytoplasm] + pmet_r_0167 [mitochondrion] => 2-methylbutanol [mitochondrion] + NAD [mitochondrion]
   Genes: Q6CSM4_KLULA

567. aldehyde dehydrogenase (2-methylbutanol, NAD) (No3) (r_0167No3)
   1.6876e-07 prot_P49384 [cytoplasm] + pmet_r_0167 [mitochondrion] => 2-methylbutanol [mitochondrion] + NAD [mitochondrion]
   Genes: ADH3 [ADH3_KLULA]

568. aldehyde dehydrogenase (2-methylbutanol, NAD) (No4) (r_0167No4)
   1.6876e-07 prot_P49385 [cytoplasm] + pmet_r_0167 [mitochondrion] => 2-methylbutanol [mitochondrion] + NAD [mitochondrion]
   Genes: ADH3 [ADH3_KLULA]

569. aldehyde dehydrogenase (2-phenylethanol, NAD) (arm) (arm_r_0169)
   H+ + NADH + phenylacetaldehyde => pmet_r_0169  (cytoplasm)
   Genes: ADH2_KLULA or Q6CR27_KLULA or ADH3 [ADH3_KLULA] or ADH3 [ADH3_KLULA] or ADH4 [ADH4_KLULA]

570. aldehyde dehydrogenase (2-phenylethanol, NAD) (No1) (r_0169No1)
   1.6876e-07 prot_P49383 + pmet_r_0169 => 2-phenylethanol + NAD  (cytoplasm)
   Genes: ADH2_KLULA